Pathway: Pentose and glucuronate interconversions - Lathyrus oleraceus (garden pea)
KEGG pathway psat00040
Organism: Lathyrus oleraceus (garden pea) (Eukaryotes > Plants > Eudicots > Pea family)
Derived from the reference map by orthology, which does not show that the pathway is active here.
Class: Metabolism > Carbohydrate metabolism

## Pectin degradation (module M00081, complete in this genome)
1) Pectin => Pectate. Pectin + n H2O <=> n Methanol + Pectate (R02362, EC 3.1.1.11). Catalysed by pectinesterase: 127115567, 127117879, 127073274, 127073298, 127073334, 127073367, 127073377, 127092716, 127092753, 127092850, 127095481, 127096839, 127121055, 127121940, 127076197, 127076198, 127097293, 127097323, 127097343, 127097362, 127097370, 127097420, 127097513, 127078397, 127101825, 127127855, 127127856, 127127858, 127127862, 127127864, 127082696, 127128584, 127129575, 127106516, 127106573, 127132414, 127132415, 127132493, 127132564, 127132565, 127132566, 127132649, 127132650, 127132652, 127085404, 127107112, 127135583, 127135892, 127136363, 127085964, 127086041, 127138711, 127138733, 127138734, 127138735, 127138738.
2) Pectate => Digalacturonate. Pectate + H2O <=> Digalacturonate + Pectate (R02360, EC 3.2.1.15). Catalysed by polygalacturonase: 127115478, 127115591, 127092278, 127093785, 127093817, 127094334, 127097012, 127097971, 127123237, 127123249, 127076603, 127076613, 127126313, 127079138, 127127959, 127083668, 127085594, 127107400, 127107402, 127138171.
3) Digalacturonate => D-Galacturonate. Digalacturonate + H2O <=> 2 D-Galacturonate (R07413, EC 3.2.1.67). Catalysed by galacturan 1,4-alpha-galacturonidase: 127109117, 127091210, 127073271, 127121374, 127123007, 127135183.

## UDP-GlcA biosynthesis, myo-inositol => GlcA => UDP-GlcA (module M00994, complete in this genome)
1) myo-Inositol => D-Glucuronate. myo-Inositol + Oxygen <=> D-Glucuronate + H2O (R01184, EC 1.13.99.1). Catalysed by inositol oxygenase: 127076450, 127108399.
2) D-Glucuronate <=> D-Glucuronate 1-phosphate. ATP + D-Glucuronate <=> ADP + D-Glucuronate 1-phosphate (R01476, EC 2.7.1.43). Catalysed by glucuronokinase: 127118915.
3) D-Glucuronate 1-phosphate <=> UDP-glucuronate. UTP + D-Glucuronate 1-phosphate <=> Diphosphate + UDP-glucuronate (R01381, EC 2.7.7.64). Catalysed by UDP-sugar pyrophosphorylase: 127082747.

## Further reactions
- UDP-glucose <=> UDP-glucuronate. UDP-glucose + H2O + 2 NAD+ <=> UDP-glucuronate + 2 NADH + 2 H+ (R00286, EC 1.1.1.22). Catalysed by UDPglucose 6-dehydrogenase: 127073744, 127119642, 127081129, 127128613.
- D-Glucuronate <=> L-Gulonate. L-Gulonate + NADP+ <=> D-Glucuronate + NADPH + H+ (R01481, EC 1.1.1.2). Catalysed by alcohol dehydrogenase (NADP+): 127091984, 127074891, 127074892, 127122359, 127100515, 127101009, 127101010, 127101012, 127101918, 127127576, 127103422, 127129212, 127105400, 127136688.
- D-Xylulose <=> D-Xylulose 5-phosphate. ATP + D-Xylulose <=> ADP + D-Xylulose 5-phosphate (R01639, EC 2.7.1.17). Catalysed by xylulokinase: 127083880.
- D-Glucose 1-phosphate => UDP-glucose. UTP + D-Glucose 1-phosphate <=> Diphosphate + UDP-glucose (R00289, EC 2.7.7.64, 2.7.7.9). Catalysed by UTP--glucose-1-phosphate uridylyltransferase: 127118339, 127084288, 127086445; UDP-sugar pyrophosphorylase: 127082747.
- D-Xylose <=> D-Xylulose (R01432, EC 5.3.1.5). Catalysed by xylose isomerase: 127138522.
- Pectate => D-Galacturonate. Pectate + H2O <=> D-Galacturonate + Pectate (R01982, EC 3.2.1.15, 3.2.1.67). Catalysed by polygalacturonase: 127115478, 127115591, 127092278, 127093785, 127093817, 127094334, 127097012, 127097971, 127123237, 127123249, 127076603, 127076613, 127126313, 127079138, 127127959, 127083668, 127085594, 127107400, 127107402, 127138171; galacturan 1,4-alpha-galacturonidase: 127109117, 127091210, 127073271, 127121374, 127123007, 127135183.
- Pectate => 4-(4-Deoxy-alpha-D-gluc-4-enuronosyl)-D-galacturonate. Pectate <=> 4-(4-Deoxy-alpha-D-gluc-4-enuronosyl)-D-galacturonate + Pectate (R02361, EC 4.2.2.2). Catalysed by pectate lyase: 127087928, 127088282, 127091182, 127091183, 127091998, 127073829, 127074018, 127092339, 127092829, 127119559, 127119564, 127119565, 127119568, 127075225, 127075228, 127075229, 127096827, 127121442, 127121528, 127121529, 127122447, 127123586, 127125765, 127077600, 127098116, 127127682, 127083010, 127128526, 127084271, 127138343.
- D-Ribulose 5-phosphate <=> D-Xylulose 5-phosphate (R01529, EC 5.1.3.1). Catalysed by ribulose-phosphate 3-epimerase: 127073778, 127128141.
- D-Ribulose <=> D-Ribulose 5-phosphate. ATP + D-Ribulose <=> ADP + D-Ribulose 5-phosphate (R01526, EC 2.7.1.47). Catalysed by D-ribulokinase: 127138532; D-ribulokinase: 127101546.

## Modules complete in this genome
- Pectin degradation (M00081)
- UDP-GlcA biosynthesis, myo-inositol => GlcA => UDP-GlcA (M00994)
